Purine nucleoside salvage in Aliidongia dinghuensis

Class: Purine metabolism. Proteins placed by automatic annotation (unreviewed entries).

Other members. Genes: xapA (GCM10011611_29720, A0A8J3E3U4)
